Biosynthesis of various plant secondary metabolites - Actinobacillus lignieresii
KEGG pathway alig00999
Organism: Actinobacillus lignieresii (Prokaryotes > Bacteria > other Gammaproteobacteria > Actinobacillus)
The steps and any description are KEGG's general ones. This genome's genes are matched to them by orthology.
Class: Metabolism > Biosynthesis of other secondary metabolites

Reactions:
- L-Methionine => S-Adenosyl-L-methionine. Orthophosphate + Diphosphate + S-Adenosyl-L-methionine <=> ATP + L-Methionine + H2O (R00177, EC 2.5.1.6). Catalysed by S-adenosylmethionine synthetase: metK (NCTC10568_01355).
- 3-Dehydroshikimate => 3,5-Dehydroshikimate. 3-Dehydroshikimate + NADP+ <=> 3,5-Dehydroshikimate + NADPH + H+ (R12885, EC 1.1.1.25). Catalysed by shikimate dehydrogenase: aroE (NCTC10568_01427).
